Organism: Hoyosella subflava DQS3-9A1, genome GCF_000214175.1 (Actinomycetota); 8 of 10 orthologous groups of one pathway present.

- ThrA, Homoserine dehydrogenase (COG0460; EC 1.1.1.3): AS9A_RS15735 (WP_013808064.1, 443 aa)
- MetC, Cystathionine gamma-synthase (COG0626; EC 2.5.1.48): AS9A_RS02575 (WP_041450805.1, 399 aa), AS9A_RS16400 (WP_013808215.1, 390 aa)
- MET2, Homoserine O-acetyltransferase (COG2021; EC 2.3.1.31): AS9A_RS19065 (WP_013808772.1, 381 aa)
- MET17, O-acetylhomoserine sulfhydrylase (COG2873; EC 2.5.1.49): AS9A_RS19060 (WP_013808771.1, 431 aa)
- MetE, Methionine synthase II (cobalamin-independent) (COG0620; EC 2.1.1.14): AS9A_RS02960 (WP_041450818.1, 761 aa), AS9A_RS15465 (WP_013808009.1, 337 aa)
- MetH1, Methionine synthase I (cobalamin-dependent), methyltransferase domain (COG0646; EC 2.1.1.13): AS9A_RS09510 (WP_041451753.1, 1189 aa)
- MetH2, Methionine synthase I, cobalamin-binding domain (COG1410; EC 2.1.1.13): AS9A_RS09510 (WP_041451753.1, 1189 aa)
- MetK, S-adenosylmethionine synthetase (COG0192; EC 2.5.1.6): AS9A_RS09015 (WP_013806662.1, 404 aa)
Not found in this genome: MetA (COG1897), MetK2 (COG1812)

Pathway or system: Methionine biosynthesis.
